Organism: Candidatus Nitrosotenuis cloacae SAT1, genome GCF_000955905.1 (Nitrososphaerota); 8 of 11 orthologous groups of one pathway present.

- PrsA, Phosphoribosylpyrophosphate synthetase (COG0462; EC 2.7.6.1): SU86_RS09120 (WP_048188909.1, 291 aa)
  D-ribose 5-phosphate + ATP = 5-phospho-alpha-D-ribose 1-diphosphate + AMP + H(+)
- HisG, ATP phosphoribosyltransferase (COG0040; EC 2.4.2.17): SU86_RS07655 (WP_048188621.1, 325 aa)
  1-(5-phospho-beta-D-ribosyl)-ATP + diphosphate = 5-phospho-alpha-D-ribose 1-diphosphate + ATP
- HisI1, Phosphoribosyl-AMP cyclohydrolase (COG0139; EC 3.5.4.19): SU86_RS07615 (WP_048188614.1, 108 aa)
  1-(5-phospho-beta-D-ribosyl)-5'-AMP + H2O = 1-(5-phospho-beta-D-ribosyl)-5-[(5-phospho-beta-D-ribosylamino)methylideneamino]imidazole-4-carboxamide
- HisA, Phosphoribosylformimino-5-aminoimidazole carboxamide ribonucleotide (ProFAR) isomerase (COG0106; EC 5.3.1.16): SU86_RS07625 (WP_048189381.1, 234 aa)
  1-(5-phospho-beta-D-ribosyl)-5-[(5-phospho-beta-D-ribosylamino)methylideneamino]imidazole-4-carboxamide = 5-[(5-phospho-1-deoxy-D-ribulos-1-ylimino)methylamino]-1-(5-phospho-beta-D-ribosyl)imidazole-4-carboxamide
- HisF, Imidazole glycerol-phosphate, synthase subunit (COG0107; EC 4.3.2.10): SU86_RS07620 (WP_048188615.1, 267 aa)
  5-[(5-phospho-1-deoxy-D-ribulos-1-ylimino)methylamino]-1-(5-phospho-beta-D-ribosyl)imidazole-4-carboxamide + L-glutamine = D-erythro-1-(imidazol-4-yl)glycerol 3-phosphate + 5-amino-1-(5-phospho-beta-D-ribosyl)imidazole-4-carboxamide + L-glutamate + H(+)
- HisH, Imidazole glycerol-phosphate synthase, glutamine amidotransferase subunit (COG0118; EC 4.3.2.10): SU86_RS07630 (WP_048188616.1, 201 aa)
  5-[(5-phospho-1-deoxy-D-ribulos-1-ylimino)methylamino]-1-(5-phospho-beta-D-ribosyl)imidazole-4-carboxamide + L-glutamine = D-erythro-1-(imidazol-4-yl)glycerol 3-phosphate + 5-amino-1-(5-phospho-beta-D-ribosyl)imidazole-4-carboxamide + L-glutamate + H(+)
- HisB2, Imidazole glycerol-phosphate dehydratase (COG0131; EC 4.2.1.19): SU86_RS07635 (WP_048188617.1, 195 aa)
  D-erythro-1-(imidazol-4-yl)glycerol 3-phosphate = 3-(imidazol-4-yl)-2-oxopropyl phosphate + H2O
- HisD, Histidinol dehydrogenase (COG0141; EC 1.1.1.23): SU86_RS07650 (WP_048188620.1, 417 aa)
  L-histidinol + 2 NAD(+) + H2O = L-histidine + 2 NADH + 3 H(+)
Not found in this genome: HisI2 (COG0140), HisB1/GmhB (COG0241), HIS2 (COG1387)

Pathway or system: Histidine biosynthesis.
